AGORA2 Kluyvera georgiana ATCC 51603: Glycolysis/gluconeogenesis
Organism: Kluyvera georgiana ATCC 51603
31 reactions and 42 genes.
Reactions are grouped by the subsystem they have in other AGORA2 strains.

1. 6-phospho-beta-glucosidase, EC 3.2.1.86
   H2O + Salicin 6-phosphate => 2-(Hydroxymethyl)phenol + D-Glucose 6-phosphate  (cytoplasm)
   Genes: M989_RS12335 or M989_RS04660 or M989_RS17320 or M989_RS06775 or M989_RS14485 or M989_RS08210 or M989_RS20855

2. alpha-D-Glucose 6-phosphate ketol-isomerase, EC 5.3.1.9
   D-Glucose 6-phosphate <=> beta-D-glucose 6-phosphate  (cytoplasm)
   Genes: M989_RS14875

3. beta-D-Glucose 6-phosphate ketol-isomerase, EC 5.3.1.9
   beta-D-glucose 6-phosphate <=> D-Fructose 6-phosphate  (cytoplasm)
   Genes: M989_RS14875

4. Phosphofructokinase, EC 2.7.1.11
   ATP + D-Fructose 6-phosphate => ADP + D-Fructose 1,6-bisphosphate + H+  (cytoplasm)
   Genes: M989_RS10805 or M989_RS00235

5. Fructose-Bisphosphate Aldolase, EC 4.1.2.13
   D-Fructose 1,6-bisphosphate <=> Dihydroxyacetone phosphate + Glyceraldehyde 3-phosphate  (cytoplasm)
   Genes: M989_RS04570 or M989_RS08385

6. Triose-Phosphate Isomerase, EC 5.3.1.1
   Dihydroxyacetone phosphate <=> Glyceraldehyde 3-phosphate  (cytoplasm)
   Genes: M989_RS01240

7. Glyceraldehyde-3-Phosphate Dehydrogenase, EC 1.2.1.12, 1.2.1.59
   Glyceraldehyde 3-phosphate + NAD+ + phosphate <=> 3-Phospho-D-glyceroyl phosphate + H+ + NADH  (cytoplasm)
   Genes: M989_RS11060 or M989_RS13825

8. Acylphosphatase, EC 3.6.1.7
   3-Phospho-D-glyceroyl phosphate + H2O => 3-Phospho-D-glycerate + H+ + phosphate  (cytoplasm)
   Genes: M989_RS21850

9. Phosphoglycerate Kinase, EC 2.7.2.3
   3-Phospho-D-glycerate + ATP <=> 3-Phospho-D-glyceroyl phosphate + ADP  (cytoplasm)
   Genes: M989_RS04565

10. Phosphoglycerate Mutase, EC 5.4.2.1, 5.4.2.11, 5.4.2.12
   D-Glycerate 2-phosphate <=> 3-Phospho-D-glycerate  (cytoplasm)
   Genes: M989_RS21925 or M989_RS17085 or M989_RS20545 or M989_RS01435

11. Fructose-Bisphosphatase, EC 3.1.3.11
   D-Fructose 1,6-bisphosphate + H2O => D-Fructose 6-phosphate + phosphate  (cytoplasm)
   Genes: M989_RS01260 or M989_RS16285

12. Glucose-6-Phosphate Isomerase, EC 5.3.1.9
   D-Glucose 6-phosphate <=> D-Fructose 6-phosphate  (cytoplasm)
   Genes: M989_RS14875

13. Phosphoglucomutase, EC 5.4.2.2, 5.4.2.5, 5.4.2.8
   D-Glucose 1-phosphate <=> D-Glucose 6-phosphate  (cytoplasm)
   Genes: M989_RS20280

14. Salicin 6 phosphate glucohydrolase, EC 3.2.1.86
   H2O + Salicin 6-phosphate => 2-(Hydroxymethyl)phenol + beta-D-glucose 6-phosphate  (cytoplasm)
   Genes: M989_RS05600 or M989_RS20855 or M989_RS08210 or M989_RS14485 or M989_RS17320 or M989_RS06775 or M989_RS12335 or M989_RS04660

15. Arbutin 6-phosphate glucohydrolase, EC 3.2.1.86
   Arbutin 6-phosphate + H2O => D-Glucose 6-phosphate + Hydroquinone  (cytoplasm)
   Genes: M989_RS14485 or M989_RS08210 or M989_RS20855 or M989_RS04660 or M989_RS12335 or M989_RS06775 or M989_RS17320

16. Arbutin 6-phosphate glucohydrolase, EC 3.2.1.86
   Arbutin 6-phosphate + H2O => beta-D-glucose 6-phosphate + Hydroquinone  (cytoplasm)
   Genes: M989_RS05600 or M989_RS14485 or M989_RS08210 or M989_RS20855 or M989_RS12335 or M989_RS04660 or M989_RS06775 or M989_RS17320

17. Acetyl Coenzyme A Synthetase, EC 6.2.1.1
   Acetate + ATP + CoA => Acetyl-CoA + AMP + Diphosphate  (cytoplasm)
   Genes: M989_RS15140

18. pyruvate dehydrogenase (dihydrolipoamide) reversible, EC 2.3.1.12
   S-Acetyldihydrolipoamide + CoA <=> Acetyl-CoA + dihydrolipoamide  (cytoplasm)
   Genes: M989_RS17770

19. alcohol dehydrogenase (ethanol), EC 1.1.1.1, 1.1.1.71
   Ethanol + NAD+ <=> Acetaldehyde + H+ + NADH  (cytoplasm)
   Genes: M989_RS11500 or M989_RS16430 or M989_RS01520 or M989_RS10435

20. Thiamin diphosphate carboxylase
   Acetaldehyde + Thiamine diphosphate <=> Hydroxy ethyl Thiamin diphosphate  (cytoplasm)
   Genes: M989_RS07160

21. 6-phospho-beta-glucosidase, EC 3.2.1.86
   6-Phospho-beta-D-glucosyl-(1,4)-D-glucose + H2O => D-Glucose 6-phosphate + D-glucose  (cytoplasm)
   Genes: M989_RS06775 or M989_RS17320 or M989_RS12335 or M989_RS04660 or M989_RS20855 or M989_RS08210 or M989_RS14485

22. aldose 1-epimerase (glucose), reversible, EC 5.1.3.3
   beta D-glucose <=> D-glucose  (cytoplasm)
   Genes: M989_RS20550

23. Hexokinase (D-Glucose:ATP), EC 2.7.1.1, 2.7.1.2
   ATP + D-glucose => ADP + D-Glucose 6-phosphate + H+  (cytoplasm)
   Genes: M989_RS07170

24. Enolase, EC 4.2.1.11
   D-Glycerate 2-phosphate <=> H2O + Phosphoenolpyruvate  (cytoplasm)
   Genes: M989_RS05370

25. Pyruvate Kinase, EC 2.7.1.40
   ADP + H+ + Phosphoenolpyruvate => ATP + Pyruvate  (cytoplasm)
   Genes: M989_RS09600 or M989_RS12805

26. L-Lactate Dehydrogenase, EC 1.1.1.27
   L-lactate + NAD+ <=> H+ + NADH + Pyruvate  (cytoplasm)
   Genes: M989_RS11520 or M989_RS01470

27. phosphoenolpyruvate synthase, EC 2.7.9.2
   ATP + H2O + Pyruvate => AMP + 2 H+ + Phosphoenolpyruvate + phosphate  (cytoplasm)
   Genes: M989_RS10905

28. fructose-1-phosphate kinase, EC 2.7.1.56
   ATP + D-Fructose 1-phosphate => ADP + D-Fructose 1,6-bisphosphate + H+  (cytoplasm)
   Genes: M989_RS08030 and unknown gene

29. glucose-1-phosphate adenylyltransferase, EC 2.7.7.27
   ATP + D-Glucose 1-phosphate + H+ => ADP alpha-D-glucoside(2-) + Diphosphate  (cytoplasm)
   Genes: M989_RS02180 and unknown gene

30. ATPD-glucose 6-phosphotransferase, EC 2.7.1.1
   ATP + beta D-glucose => ADP + beta-D-glucose 6-phosphate + H+  (cytoplasm)
   Genes: M989_RS07170

31. Phosphofructokinase, EC 2.7.1.11
   ATP + D-Tagatose 6-phosphate => ADP + H+ + D-Tagatose 1,6-biphosphate  (cytoplasm)
   Genes: (unknown gene and M989_RS08030) or M989_RS00235